Organism: Triticum dicoccoides
Source: MapMan bin assignment (PLAZA 5.0)

Genes assigned to this bin (2):
- TRIDC6AG016210
- TRIDC6BG021910

MapMan bin: Amino acid metabolism > biosynthesis > aspartate family > aspartate-derived amino acids > lysine > diaminopimelate decarboxylase
Identifier: 4.1.2.2.3.5
Parent bin: Amino acid metabolism > biosynthesis > aspartate family > aspartate-derived amino acids > lysine
